Platelet activation - Molossus molossus (Pallas's mastiff bat)
KEGG pathway mmf04611
Organism: Molossus molossus (Pallas's mastiff bat) (Eukaryotes > Animals > Mammals > Chiroptera)
Projected from a reference pathway through KEGG orthologs, so not all of it need apply to this organism.
Class: Organismal Systems > Immune system

Platelets play a key and beneficial role for primary hemostasis on the disruption of the integrity of vessel wall. Platelet adhesion and activation at sites of vascular wall injury is initiated by adhesion to adhesive macromolecules, such as collagen and von Willebrand factor (vWF), or by soluble platelet agonists, such as ADP, thrombin, and thromboxane A2. Different receptors are stimulated by various agonists, almost converging in increasing intracellular Ca2+ concentration that stimulate platelet shape change and granule secretion and ultimately induce the "inside-out" signaling process leading to activation of the ligand-binding function of integrin alpha IIb beta 3. Binding of alpha IIb beta 3 to its ligands, mainly fibrinogen, mediates platelet adhesion and aggregation and triggers "outside-in" signaling, resulting in platelet spreading, additional granule secretion, stabilization of platelet adhesion and aggregation, and clot retraction.

## Interactions and regulation (reference wiring, genes placed by orthology)
- Thromboxane A2 activates TBXA2R.
- TBXA2R activates GNA13 and GNAQ.
- GNA13 activates ARHGEF1/ARHGEF12.
- ARHGEF1/ARHGEF12 activates RHOA.
- RHOA activates ROCK1/ROCK2.
- ROCK1/ROCK2 activates PPP1CA group (PPP1CA, PPP1CB, PPP1CC, PPP1R12A) by phosphorylation.
- PPP1CA group activates 118618154 [MYL12]/118620838 [MYL12] by dephosphorylation.
- GNAQ activates PLCB1 group (PLCB1, PLCB4, PLCB3, PLCB2).
- PLCB1 group activates D-myo-Inositol 1,4,5-trisphosphate and Diacylglycerol.
- D-myo-Inositol 1,4,5-trisphosphate activates ITPR1/ITPR2/ITPR3.
- Diacylglycerol activates PRKCZ/PRKCI and RASGRP1/RASGRP2.
- RASGRP1/RASGRP2 activates RAP1A/RAP1B.
- RASGRP1/RASGRP2 indirectly activates PLA2G4D group (PLA2G4D, PLA2G4E, PLA2G4B, PLA2G4F, PLA2G4A).
- RAP1A/RAP1B activates APBB1IP.
- APBB1IP activates TLN2/TLN1.
- TLN2/TLN1 activates ITGA2B/ITGB3.
- ITGA2B/ITGB3 activates GNA13.
- ITGA2B/ITGB3 binds FGA/FGB/FGG.
- GNA13 activates SRC.
- SRC activates ARHGAP35 by phosphorylation.
- SRC activates 118637096 [FCGR2A].
- ARHGAP35 inhibits RHOA.
- 118637096 [FCGR2A] activates SYK.
- SYK activates PLCG2.
- PLCG2 activates D-myo-Inositol 1,4,5-trisphosphate and Diacylglycerol.
- PLA2G4D group activates Arachidonate.
- PRKCZ/PRKCI activates RAP1A/RAP1B.
- F2 activates F2R/F2RL3.
- F2R/F2RL3 activates GNA13 and GNAQ.
- ATP activates P2RX1.
- STIM1 indirectly activates ORAI1.
- ADP activates P2RX1, P2RY1 and P2RY12.
- P2RY1 activates GNAQ.
- P2RY12 activates GNAI2/GNAI1/GNAI3.
- GNAI2/GNAI1/GNAI3 activates PIK3CG/PIK3R6/PIK3R5.
- GNAI2/GNAI1/GNAI3 inhibits ADCY1 group (ADCY1, ADCY2, ADCY3, ADCY4, ADCY5, ADCY6, ADCY7, ADCY8, ADCY9).
- ADCY1 group activates 3',5'-Cyclic AMP.
- 3',5'-Cyclic AMP inhibits ITPR1/ITPR2/ITPR3.
- 3',5'-Cyclic AMP activates PRKACB/PRKACA.
- PRKACB/PRKACA activates VASP by phosphorylation.
- VASP activates ACTG1/ACTB.
- ACTG1/ACTB activates ITGA2B/ITGB3.
- Calcium cation activates MYLK group (MYLK, MYLK2, MYLK4, MYLK3) and RASGRP1/RASGRP2.
- MYLK group activates 118618154 [MYL12]/118620838 [MYL12] by phosphorylation.
- FERMT3 activates ITGA2B/ITGB3.
- COL1A1/COL1A2/COL3A1 activates GP6 and ITGA2/ITGB1.
- GP6 binds LYN, FYN and FCER1G.
- FCER1G binds SYK.
- FCER1G activates PIK3CB group (PIK3CB, PIK3CD, PIK3CA, PIK3R1, PIK3R2, 118626685 [PIK3R1_2_3]).
- PIK3CB group indirectly activates the complex of LCP2 + BTK + PLCG2 and AKT3 group (AKT3, AKT1, AKT2, 118619617 [AKT]).
- AKT3 group activates NOS3 by phosphorylation.
- NOS3 activates Nitric oxide.
- Nitric oxide activates GUCY1A2 group (GUCY1A2, GUCY1A1, GUCY1B1, 118622989 [GUCY1B]).
- GUCY1A2 group activates 3',5'-Cyclic GMP.
- 3',5'-Cyclic GMP activates PRKG1/PRKG2.
- PRKG1/PRKG2 activates MAPK12 group (MAPK12, MAPK11, MAPK13, MAPK14).
- MAPK12 group activates MAPK1/MAPK3.
- MAPK1/MAPK3 indirectly activates PLA2G4D group.
- FYN activates FCER1G by phosphorylation.
- LYN activates FCER1G by phosphorylation.
- ITGA2/ITGB1 activates PIK3CB group.
- Prostaglandin I2 activates PTGIR.
- PTGIR activates GNAS/118618304 [GNAS].
- GNAS/118618304 [GNAS] activates ADCY1 group.
- Phosphatidylinositol-3,4,5-trisphosphate activates RASGRP1/RASGRP2 and AKT3 group.
- VWF activates the complex of GP1BA + GP1BB + GP9 + GP5.
- The complex of GP1BA + GP1BB + GP9 + GP5 binds LYN.
- The complex of GP1BA + GP1BB + GP9 + GP5 activates PIK3CB group.
- PTGS1 activates Prostaglandin H2 and Prostaglandin G2.
- TBXAS1 activates Thromboxane A2.

## Genes
- TBXA2R (118615653): thromboxane A2 receptor [K04264]
- F2 (118628654): prothrombin [K01313; EC 3.4.21.5]
- F2R (118642780): proteinase-activated receptor 1 [K03914]
- F2RL3 (118615586): proteinase-activated receptor 4 [K04236]
- GNA13 (118633864): guanine nucleotide-binding protein subunit alpha-13 [K04639]
- ARHGEF1 (118638816): rho guanine nucleotide exchange factor 1 isoform X1 [K12330]
- ARHGEF12 (118628975): rho guanine nucleotide exchange factor 12 [K07532]
- RHOA (118632939): transforming protein RhoA [K04513]
- ROCK1 (118618764): rho-associated protein kinase 1 isoform X1 [K04514; EC 2.7.11.39]
- ROCK2 (118630612): rho-associated protein kinase 2 isoform X1 [K17388; EC 2.7.11.39]
- PPP1CA (118627965): serine/threonine-protein phosphatase PP1-alpha catalytic subunit [K06269; EC 3.1.3.16]
- PPP1CB (118630486): serine/threonine-protein phosphatase PP1-beta catalytic subunit isoform X1 [K06269; EC 3.1.3.16]
- PPP1CC (118639818): serine/threonine-protein phosphatase PP1-gamma catalytic subunit isoform X1 [K06269; EC 3.1.3.16]
- PPP1R12A (118623369): protein phosphatase 1 regulatory subunit 12A isoform X1 [K06270]
- 118618154: myosin regulatory light chain 12B isoform X1 [K12757]
- 118620838: myosin regulatory light polypeptide 9-like isoform X1 [K12757]
- P2RX1 (118633781): P2X purinoceptor 1 isoform X1 [K05215]
- ORAI1 (118639809): calcium release-activated calcium channel protein 1 [K16056]
- ITPR1 (118632878): inositol 1,4,5-trisphosphate receptor type 1 isoform X1 [K04958]
- ITPR2 (118623451): inositol 1,4,5-trisphosphate receptor type 2 isoform X1 [K04959]
- ITPR3 (118621173): inositol 1,4,5-trisphosphate receptor type 3 [K04960]
- STIM1 (118627890): stromal interaction molecule 1 isoform X1 [K16059]
- MYLK (118617212): myosin light chain kinase, smooth muscle isoform X1 [K00907; EC 2.7.11.18]
- MYLK2 (118618547): myosin light chain kinase 2, skeletal/cardiac muscle [K00907; EC 2.7.11.18]
- MYLK4 (118626541): myosin light chain kinase family member 4 isoform X1 [K00907; EC 2.7.11.18]
- MYLK3 (118639281): myosin light chain kinase 3 [K00907; EC 2.7.11.18]
- P2RY1 (118617494): P2Y purinoceptor 1 [K04270]
- GNAQ (118629502): guanine nucleotide-binding protein G(q) subunit alpha isoform X1 [K04634]
- PLCB1 (118618293): 1-phosphatidylinositol 4,5-bisphosphate phosphodiesterase beta-1 [K05858; EC 3.1.4.11]
- PLCB4 (118618784): 1-phosphatidylinositol 4,5-bisphosphate phosphodiesterase beta-4 [K05858; EC 3.1.4.11]
- PLCB3 (118628278): 1-phosphatidylinositol 4,5-bisphosphate phosphodiesterase beta-3 [K05858; EC 3.1.4.11]
- PLCB2 (118632151): 1-phosphatidylinositol 4,5-bisphosphate phosphodiesterase beta-2 [K05858; EC 3.1.4.11]
- PRKCZ (118643394): protein kinase C zeta type isoform X1 [K18952; EC 2.7.11.13]
- PRKCI (118617164): protein kinase C iota type [K06069; EC 2.7.11.13]
- RASGRP1 (118627541): RAS guanyl-releasing protein 1 [K04350]
- RASGRP2 (118628048): RAS guanyl-releasing protein 2 isoform X1 [K12361]
- RAP1A (118637043): ras-related protein Rap-1A [K04353]
- RAP1B (118624733): ras-related protein Rap-1b [K07836]
- APBB1IP (118628425): amyloid beta A4 precursor protein-binding family B member 1-interacting protein [K17704]
- TLN2 (118634272): talin-2 [K06271]
- TLN1 (118629626): talin-1 [K06271]
- ITGA2B (118633914): integrin alpha-IIb [K06476]
- ITGB3 (118634259): integrin beta-3 [K06493]
- FERMT3 (118627677): fermitin family homolog 3 [K17084]
- FGA (118616349): fibrinogen alpha chain [K03903]
- FGB (118615871): fibrinogen beta chain isoform X1 [K03904]
- FGG (118615860): fibrinogen gamma chain isoform X1 [K03905]
- P2RY12 (118617896): P2Y purinoceptor 12 [K04298]
- GNAI2 (118632994): guanine nucleotide-binding protein G(i) subunit alpha-2 [K04630]
- GNAI1 (118620140): guanine nucleotide-binding protein G(i) subunit alpha-1 [K04630]
- GNAI3 (118637975): guanine nucleotide-binding protein G(i) subunit alpha [K04630]
- ADCY1 (118620164): adenylate cyclase type 1 [K08041; EC 4.6.1.1]
- ADCY2 (118642779): adenylate cyclase type 2 [K08042; EC 4.6.1.1]
- ADCY3 (118630645): adenylate cyclase type 3 [K08043; EC 4.6.1.1]
- ADCY4 (118631458): adenylate cyclase type 4 [K08044; EC 4.6.1.1]
- ADCY5 (118617134): adenylate cyclase type 5 isoform X1 [K08045; EC 4.6.1.1]
- ADCY6 (118623920): adenylate cyclase type 6 isoform X1 [K08046; EC 4.6.1.1]
- ADCY7 (118639510): adenylate cyclase type 7 isoform X1 [K08047; EC 4.6.1.1]
- ADCY8 (118631528): adenylate cyclase type 8 isoform X1 [K08048; EC 4.6.1.1]
- ADCY9 (118642221): adenylate cyclase type 9 [K08049; EC 4.6.1.1]
- PTGIR (118638932): prostacyclin receptor [K04263]
- GNAS (118618303): guanine nucleotide-binding protein G(s) subunit alpha isoforms XLas isoform X1 [K04632]
- 118618304: neuroendocrine secretory protein 55-like [K04632]
- PIK3CG (118619840): phosphatidylinositol 4,5-bisphosphate 3-kinase catalytic subunit gamma isoform isoform X1 [K21289; EC 2.7.1.153]
- PIK3R6 (118634593): phosphoinositide 3-kinase regulatory subunit 6 [K21290]
- PIK3R5 (118634929): phosphoinositide 3-kinase regulatory subunit 5 [K21290]
- PRKACB (118626166): cAMP-dependent protein kinase catalytic subunit beta isoform X1 [K04345; EC 2.7.11.11]
- PRKACA (118615793): cAMP-dependent protein kinase catalytic subunit alpha [K04345; EC 2.7.11.11]
- VASP (118638390): vasodilator-stimulated phosphoprotein isoform X1 [K06274]
- ACTG1 (118635031): actin, cytoplasmic 2 [K05692]
- ACTB (118616016): actin, cytoplasmic 1 [K05692]
- SRC (118618720): proto-oncogene tyrosine-protein kinase Src isoform X1 [K05704; EC 2.7.10.2]
- ARHGAP35 (118638452): rho GTPase-activating protein 35 isoform X1 [K05732]
- 118637096: low affinity immunoglobulin gamma Fc region receptor III-like isoform X1 [K06472]
- SYK (118641349): tyrosine-protein kinase SYK [K05855; EC 2.7.10.2]
- COL1A1 (118633930): collagen alpha-1(I) chain [K06236]
- COL1A2 (118620424): collagen alpha-2(I) chain [K06236]
- COL3A1 (118625680): collagen alpha-1(III) chain [K19720]
- GP6 (118639045): platelet glycoprotein VI isoform X1 [K06264]
- FCER1G (118637357): high affinity immunoglobulin epsilon receptor subunit gamma [K07983]
- LYN (118631367): tyrosine-protein kinase Lyn isoform X1 [K05854; EC 2.7.10.2]
- FYN (118620959): tyrosine-protein kinase Fyn isoform X1 [K05703; EC 2.7.10.2]
- ITGA2 (118641528): integrin alpha-2 [K06481]
- ITGB1 (118629439): integrin beta-1 isoform X1 [K05719]
- PIK3CB (118632927): phosphatidylinositol 4,5-bisphosphate 3-kinase catalytic subunit beta isoform isoform X1 [K00922; EC 2.7.1.153]
- PIK3CD (118626944): phosphatidylinositol 4,5-bisphosphate 3-kinase catalytic subunit delta isoform isoform X1 [K00922; EC 2.7.1.153]
- PIK3CA (118617106): phosphatidylinositol 4,5-bisphosphate 3-kinase catalytic subunit alpha isoform isoform X1 [K00922; EC 2.7.1.153]
- 118626685: phosphatidylinositol 3-kinase regulatory subunit gamma isoform X1 [K02649]
- PIK3R1 (118642883): phosphatidylinositol 3-kinase regulatory subunit alpha isoform X1 [K02649]
- PIK3R2 (118616460): phosphatidylinositol 3-kinase regulatory subunit beta [K02649]
- LCP2 (118643531): lymphocyte cytosolic protein 2 [K07361]
- PLCG2 (118639621): 1-phosphatidylinositol 4,5-bisphosphate phosphodiesterase gamma-2 [K05859; EC 3.1.4.11]
- BTK (118635763): tyrosine-protein kinase BTK [K07370; EC 2.7.10.2]
- VWF (118623334): von Willebrand factor [K03900]
- GP5 (118616891): platelet glycoprotein V isoform X1 [K06260]
- GP1BA (118634419): platelet glycoprotein Ib alpha chain [K06261]
- GP1BB (118640078): platelet glycoprotein Ib beta chain [K06262]
- GP9 (118618810): platelet glycoprotein IX [K06263]
- AKT3 (118640620): RAC-gamma serine/threonine-protein kinase isoform X1 [K04456; EC 2.7.11.1]
- 118619617: LOW QUALITY PROTEIN: RAC-alpha serine/threonine-protein kinase-like [K04456; EC 2.7.11.1]
- AKT1 (118630299): RAC-alpha serine/threonine-protein kinase [K04456; EC 2.7.11.1]
- AKT2 (118638405): RAC-beta serine/threonine-protein kinase isoform X1 [K04456; EC 2.7.11.1]
- NOS3 (118620067): nitric oxide synthase, endothelial isoform X1 [K13242; EC 1.14.13.39]
- GUCY1A2 (118628194): guanylate cyclase soluble subunit alpha-2 isoform X1 [K12318; EC 4.6.1.2]
- GUCY1A1 (118615917): guanylate cyclase soluble subunit alpha-1 [K12318; EC 4.6.1.2]
- 118622989: guanylate cyclase soluble subunit beta-2-like isoform X1 [K12319; EC 4.6.1.2]
- GUCY1B1 (118615581): guanylate cyclase soluble subunit beta-1 isoform X1 [K12319; EC 4.6.1.2]
- PRKG1 (118632751): cGMP-dependent protein kinase 1 isoform X1 [K07376; EC 2.7.11.12]
- PRKG2 (118635511): cGMP-dependent protein kinase 2 isoform X1 [K19477; EC 2.7.11.12]
- MAPK12 (118641186): mitogen-activated protein kinase 12 [K04441; EC 2.7.11.24]
- MAPK11 (118641187): mitogen-activated protein kinase 11 [K04441; EC 2.7.11.24]
- MAPK13 (118621004): mitogen-activated protein kinase 13 [K04441; EC 2.7.11.24]
- MAPK14 (118621005): mitogen-activated protein kinase 14 isoform X1 [K04441; EC 2.7.11.24]
- MAPK1 (118640210): mitogen-activated protein kinase 1 [K04371; EC 2.7.11.24]
- MAPK3 (118642307): mitogen-activated protein kinase 3 isoform X1 [K04371; EC 2.7.11.24]
- PLA2G4D (118641275): cytosolic phospholipase A2 delta [K16342; EC 3.1.1.4]
- PLA2G4E (118634813): cytosolic phospholipase A2 epsilon [K16342; EC 3.1.1.4]
- PLA2G4B (118628856): cytosolic phospholipase A2 beta [K16342; EC 3.1.1.4]
- PLA2G4F (118637733): cytosolic phospholipase A2 zeta [K16342; EC 3.1.1.4]
- PLA2G4A (118638018): cytosolic phospholipase A2 isoform X1 [K16342; EC 3.1.1.4]
- PTGS1 (118630133): prostaglandin G/H synthase 1 [K00509; EC 1.14.99.1]
- TBXAS1 (118619832): thromboxane-A synthase isoform X1 [K01832; EC 5.3.99.5]
- SNAP23 (118634955): synaptosomal-associated protein 23 [K08508]
- VAMP8 (118630826): vesicle-associated membrane protein 8 [K08512]

## Compounds on the reference map, across all species
ATP; ADP; Calcium cation; Diacylglycerol; Arachidonate; Prostaglandin H2; Nitric oxide; 3',5'-Cyclic AMP; 3',5'-Cyclic GMP; D-myo-Inositol 1,4,5-trisphosphate; Prostaglandin I2; Thromboxane A2; Prostaglandin G2; Phosphatidylinositol-3,4,5-trisphosphate

## Related pathways
- Arachidonic acid metabolism; Rap1 signaling pathway; Calcium signaling pathway; PI3K-Akt signaling pathway; Complement and coagulation cascades; Renal cell carcinoma
